L-threonine biosynthesis in Bacterioplanes sanyensis

Class: Amino-acid biosynthesis. Proteins placed by automatic annotation (unreviewed entries).

Sub-pathway: L-threonine from L-aspartate
Step 1 of 5: aspartate kinase (EC 2.7.2.4). Genes: CHH28_08845 (A0A222FKN3)
  L-aspartate + ATP = 4-phospho-L-aspartate + ADP [RHEA:23776]
Step 2 of 5: aspartate-semialdehyde dehydrogenase (EC 1.2.1.11). Genes: asd (CHH28_15100, A0A222FMW8)
  L-aspartate 4-semialdehyde + phosphate + NADP(+) = 4-phospho-L-aspartate + NADPH + H(+) [RHEA:24284]
Step 3 of 5: homoserine dehydrogenase (EC 1.1.1.3). Genes: CHH28_18110 (A0A222FP30)
  L-homoserine + NAD(+) = L-aspartate 4-semialdehyde + NADH + H(+) [RHEA:15757]
Step 4 of 5: homoserine kinase (EC 2.7.1.39). Genes: thrB (CHH28_04925, A0A222FHV7)
  L-homoserine + ATP = O-phospho-L-homoserine + ADP + H(+) [RHEA:13985]
Step 5 of 5: threonine synthase (EC 4.2.3.1). Genes: CHH28_11660 (A0A222FPH3)
  O-phospho-L-homoserine + H2O = L-threonine + phosphate [RHEA:10840]
